# Cationic antimicrobial peptide (CAMP) resistance - Campylobacter coli RM1875
KEGG pathway ccf01503
Organism: Campylobacter coli RM1875 (Prokaryotes > Bacteria > Campylobacterota > Campylobacter)
Genes are placed on KEGG's reference pathway by orthology. The organism may not use every step.
Class: Human Diseases > Drug resistance: antimicrobial

Cationic antimicrobial peptides (CAMPs) play an important role in host defense against microbial infection and are key components of the innate immune response. These are found among all classes of life ranging from prokaryotes to humans. In addition to the natural peptides, thousands of synthetic variants have been produced. CAMPs weaken the integrity of the bacterial inner and outer membranes and subsequently kill bacterial cells. On the other hand, bacteria have developed a number of mechanisms against CAMPs. These resistance mechanisms include decreased affinity to CAMPs by substitution of anionic cell surface constituents with cationic molecules; biosynthesis and crosslinking of cell envelope components; external trapping mechanisms that bind or neutralize the CAMPs by direct secretion of proteins, or the release of CAMPs binding molecules from the host cell surface; membrane efflux pumps; and production of peptidases.

## Interactions and regulation (reference wiring, genes placed by orthology)
Key: -> activation, -| inhibition, => induced expression, =| repressed expression, --- binding, -+- dissociation, ..> indirect effect, -/- lost interaction, ... state change.
YSQ_03860 [acrA]/YSQ_08050 [acrA] --- YSQ_03855 [acrB]/YSQ_08055 [acrB]
the complex of YSQ_03860 [acrA]/YSQ_08050 [acrA] + YSQ_03855 [acrB]/YSQ_08055 [acrB] --- YSQ_03865 [tolC]
YSQ_08600 [lpxA] -> KDO2-lipid A

## Genes
YSQ_08675: sulfatase [K03760; EC 2.7.8.43]
YSQ_06350: N-acetylmuramoyl-L-alanine amidase [K01448; EC 3.5.1.28]
YSQ_02780: serine protease [K04771; EC 3.4.21.107]
YSQ_03860: hemolysin D [K03585]
YSQ_08050: hemolysin D [K03585]
YSQ_03855: multidrug transporter [K18138]
YSQ_08055: transporter [K18138]
YSQ_03865: multidrug transporter [K12340]
YSQ_08600: UDP-N-acetylglucosamine acyltransferase [K00677; EC 2.3.1.129]
